Organism: Thermomonas fusca. Proteins placed by automatic annotation (unreviewed entries).

Sub-pathway: UDP from UMP (UMPK route)
Step 1 of 1: UMP kinase (EC 2.7.4.22). Genes: pyrH (E5S66_08720, A0A5R9PDM3)
  UMP + ATP = UDP + ADP [RHEA:24400]

Sub-pathway: CTP from UDP
Step 2 of 2: CTP synthase (glutamine hydrolyzing) (EC 6.3.4.2). Genes: pyrG (E5S66_08995, A0A5R9PDR5)
  UTP + L-glutamine + ATP + H2O = CTP + L-glutamate + ADP + phosphate + 2 H(+) [RHEA:26426]
  UTP + NH4(+) + ATP = CTP + ADP + phosphate + 2 H(+) [RHEA:16597]
  L-glutamine + H2O = L-glutamate + NH4(+) [RHEA:15889]

Pathway: CTP biosynthesis via de novo pathway (pyrimidine metabolism) in Thermomonas fusca.
